FMN biosynthesis in Lentzea waywayandensis

Class: Cofactor biosynthesis. Proteins placed by automatic annotation (unreviewed entries).

Sub-pathway: FMN from riboflavin (ATP route)
Step 1 of 1: riboflavin kinase (EC 2.7.1.26); FAD synthase (EC 2.7.7.2). Genes: SAMN04488564_105518 (A0A1I6ETZ0)
  riboflavin + ATP = FMN + ADP + H(+) [RHEA:14357]
  FMN + ATP + H(+) = FAD + diphosphate [RHEA:17237]
